Inositol phosphate metabolism - Dactylosporangium sp. AC04546
KEGG pathway dact00562
Organism: Dactylosporangium sp. AC04546 (Prokaryotes > Bacteria > Actinomycetota > Dactylosporangium)
Genes are placed on KEGG's reference pathway by orthology. The organism may not use every step.
Only part of this genome's gene assignments is listed here.
Class: Metabolism > Carbohydrate metabolism

Reactions
1-Phosphatidyl-D-myo-inositol => Inositol 1-phosphate. 1-Phosphatidyl-D-myo-inositol + H2O <=> Inositol 1-phosphate + 1,2-Diacyl-sn-glycerol (R03332, EC 3.1.4.3). Catalysed by phospholipase C: KZZ52_20140.
3-Oxopropanoate => Acetyl-CoA. 3-Oxopropanoate + CoA + NAD+ <=> Acetyl-CoA + CO2 + NADH + H+ (R00705, EC 1.2.1.18, 1.2.1.27). Catalysed by malonate-semialdehyde dehydrogenase (acetylating) / methylmalonate-semialdehyde dehydrogenase: KZZ52_11930.
3-Oxopropanoate => Acetyl-CoA. 3-Oxopropanoate + CoA + NADP+ <=> Acetyl-CoA + CO2 + NADPH + H+ (R00706, EC 1.2.1.18). Catalysed by malonate-semialdehyde dehydrogenase (acetylating) / methylmalonate-semialdehyde dehydrogenase: KZZ52_11930.
